Cholesterol metabolism in Coturnix japonica

Class: Steroid metabolism. Proteins placed by automatic annotation (unreviewed entries).

Member: galactosylceramidase (EC 3.2.1.46); glucosylceramidase (EC 3.2.1.45). Genes: GBA1 (A0A8C2STW0)
  a beta-D-galactosyl-(1<->1')-N-acylsphing-4-enine + H2O = D-galactose + an N-acylsphing-4-enine [RHEA:14297]
  a beta-D-glucosyl-(1<->1')-N-acylsphing-4-enine + cholesterol = cholesteryl 3-beta-D-glucoside + an N-acylsphing-4-enine [RHEA:58264]
  a beta-D-glucosyl-(1<->1')-N-acylsphing-4-enine + H2O = an N-acylsphing-4-enine + D-glucose [RHEA:13269]
  cholesteryl 3-beta-D-glucoside + H2O = cholesterol + D-glucose [RHEA:11956]
  beta-D-glucosyl-N-(9Z-octadecenoyl)-sphing-4E-enine + cholesterol = N-(9Z-octadecenoyl)-sphing-4-enine + cholesteryl 3-beta-D-glucoside [RHEA:58324]
  1-(beta-D-galactosyl)-N-dodecanoylsphing-4-enine + cholesterol = cholesteryl 3-beta-D-galactoside + N-dodecanoylsphing-4-enine [RHEA:70255]
  a beta-D-galactosyl-(1<->1')-N-acylsphing-4-enine + cholesterol = cholesteryl 3-beta-D-galactoside + an N-acylsphing-4-enine [RHEA:70235]
  beta-D-glucosyl-N-octanoylsphing-4E-enine + cholesterol = N-octanoylsphing-4-enine + cholesteryl 3-beta-D-glucoside [RHEA:70303]
  beta-D-glucosyl-(1<->1')-N-(15Z-tetracosenoyl)-sphing-4-enine + cholesterol = N-(15Z-tetracosenoyl)-sphing-4-enine + cholesteryl 3-beta-D-glucoside [RHEA:70315]
  beta-D-glucosyl-(1<->1)-N-octadecanoylsphing-4-enine + cholesterol = cholesteryl 3-beta-D-glucoside + N-octadecanoylsphing-4-enine [RHEA:70311]
  beta-D-glucosyl-N-dodecanoylsphing-4-enine + cholesterol = N-dodecanoylsphing-4-enine + cholesteryl 3-beta-D-glucoside [RHEA:70307]
  beta-D-xylosyl-(1<->1')-N-(9Z-octadecenoyl)-sphing-4-enine + cholesterol = cholesteryl 3-beta-D-xyloside + N-(9Z-octadecenoyl)-sphing-4-enine [RHEA:70251]
  a beta-D-xylosyl-(1<->1')-N-acylsphing-4-enine + cholesterol = cholesteryl 3-beta-D-xyloside + an N-acylsphing-4-enine [RHEA:70239]
Other members. Genes: LOC107315755 (A0A8C2TBJ4), STAR (A0A8C2TYW1)
